MapMan bin: Protein biosynthesis > ribosome biogenesis > small ribosomal subunit (SSU) > SSU processome > pre-40S ribosomal subunit nuclear assembly > assembly factor (UTP11)
Species: Glycine max
Database: MapMan bin assignment (MapMan store resource 533)
Identifier: 17.1.3.2.1.12
Parent bin: Protein biosynthesis > ribosome biogenesis > small ribosomal subunit (SSU) > SSU processome > pre-40S ribosomal subunit nuclear assembly

Genes assigned to this bin (2):
- LOC100817888 (probable U3 small nucleolar RNA-associated protein 11)
- LOC100794686 (probable U3 small nucleolar RNA-associated protein 11)
